A KEGG organism pathway
Organism: Mus musculus (house mouse) (Eukaryotes > Animals > Mammals > Rodents)

[Interactions and regulation]
- L-Noradrenaline activates Adrb1/Adrb2/Adrb3 and Adra1b/Adra1a/Adra1d.
- Adrb1/Adrb2/Adrb3 activates Gnas.
- Gnas activates Adcy4 group (Adcy4, Adcy3, Adcy6, Adcy7, Adcy8, Adcy9, Adcy2, Adcy5, Adcy1).
- Adcy4 group activates 3',5'-Cyclic AMP.
- 3',5'-Cyclic AMP activates Prkaca/Prkacb.
- Prkaca/Prkacb acts indirectly on Vamp2.
- Adra1b/Adra1a/Adra1d activates Gnaq.
- Gnaq activates Plcb1 group (Plcb1, Plcb2, Plcb3, Plcb4).
- Plcb1 group activates Diacylglycerol and D-myo-Inositol 1,4,5-trisphosphate.
- Diacylglycerol activates Prkca/Prkcb/Prkcg.
- D-myo-Inositol 1,4,5-trisphosphate activates Itpr1/Itpr2/Itpr3.
- Acetylcholine activates Chrm3.
- Chrm3 activates Gnaq.
- Calcium cation activates Calm1 group (Calm1, Calm2, Calm3, Calm5, Calml3, Calml4, Calm4).
- Calcium cation acts indirectly on Kcnn4, Kcnma1, Best2 and Aqp5.
- Calm1 group activates Nos1.
- Nos1 activates Nitric oxide.
- Nitric oxide activates Gucy1a2 group (Gucy1a2, Gucy1b2, Gucy1b1, Gucy1a1).
- Gucy1a2 group activates 3',5'-Cyclic GMP.
- 3',5'-Cyclic GMP activates Prkg1/Prkg2.
- Prkg1/Prkg2 activates Bst1/Cd38.
- Bst1/Cd38 activates Cyclic ADP-ribose.
- Cyclic ADP-ribose activates Ryr3.
- Aqp5 changes state to Aqp5.

[Genes]
- Amy2a1 (100043207): amylase 2a1 precursor [K01176; EC 3.2.1.1]
- Amy2a4 (100043684): amylase 2a4 precursor [K01176; EC 3.2.1.1]
- Amy2a3 (100043686): amylase 2a3 precursor [K01176; EC 3.2.1.1]
- Amy2a2 (100043688): amylase 2a2 precursor [K01176; EC 3.2.1.1]
- Adcy4 (104110): adenylate cyclase type 4 [K08044; EC 4.6.1.1]
- Adcy3 (104111): adenylate cyclase type 3 isoform 1 [K08043; EC 4.6.1.1]
- Amy2a5 (109959): pancreatic alpha-amylase 2a5 precursor [K01176; EC 3.2.1.1]
- Adcy6 (11512): adenylate cyclase type 6 isoform 2 [K08046; EC 4.6.1.1]
- Adcy7 (11513): adenylate cyclase type 7 [K08047; EC 4.6.1.1]
- Adcy8 (11514): adenylate cyclase type 8 isoform 1 [K08048; EC 4.6.1.1]
- Adcy9 (11515): adenylate cyclase type 9 isoform 1 [K08049; EC 4.6.1.1]
- Adra1b (11548): alpha-1B adrenergic receptor [K04136]
- Adra1a (11549): alpha-1A adrenergic receptor isoform 1 [K04135]
- Adra1d (11550): alpha-1D adrenergic receptor [K04137]
- Adrb1 (11554): beta-1 adrenergic receptor [K04141]
- Adrb2 (11555): beta-2 adrenergic receptor [K04142]
- Adrb3 (11556): beta-3 adrenergic receptor [K04143]
- Amy1 (11722): alpha-amylase 1 precursor [K01176; EC 3.2.1.1]
- Aqp5 (11830): aquaporin-5 [K09867]
- Atp1a1 (11928): sodium/potassium-transporting ATPase subunit alpha-1 [K01539; EC 7.2.2.13]
- Atp1b1 (11931): sodium/potassium-transporting ATPase subunit beta-1 [K01540]
- Atp1b2 (11932): sodium/potassium-transporting ATPase subunit beta-2 [K01540]
- Atp1b3 (11933): sodium/potassium-transporting ATPase subunit beta-3 isoform 1 [K01540]
- Fxyd2 (11936): sodium/potassium-transporting ATPase subunit gamma isoform a [K01538]
- Atp2b2 (11941): plasma membrane calcium-transporting ATPase 2 isoform 1 [K05850; EC 7.2.2.10]
- Bst1 (12182): ADP-ribosyl cyclase/cyclic ADP-ribose hydrolase 2 precursor [K01242, K18152; EC 3.2.2.6, 2.4.99.20, 3.2.2.6, 2.4.99.20]
- Calm1 (12313): calmodulin-1 isoform 2 [K02183]
- Calm2 (12314): calmodulin-2 isoform 1 [K02183]
- Calm3 (12315): calmodulin-3 [K02183]
- Cd38 (12494): ADP-ribosyl cyclase/cyclic ADP-ribose hydrolase 1 [K01242; EC 3.2.2.6, 2.4.99.20]
- Chrm3 (12671): muscarinic acetylcholine receptor M3 [K04131]
- Camp (12796): cathelicidin antimicrobial peptide precursor [K13916]
- Dmbt1 (12945): deleted in malignant brain tumors 1 protein isoform 1 precursor [K13912]
- Cst3 (13010): cystatin-C precursor [K13899]
- Gnaq (14682): guanine nucleotide-binding protein G(q) subunit alpha [K04634]
- Gnas (14683): protein GNAS isoform XLas [K04632]
- Itpr1 (16438): inositol 1,4,5-trisphosphate receptor type 1 [K04958]
- Itpr2 (16439): inositol 1,4,5-trisphosphate receptor type 2 isoform 1 [K04959]
- Itpr3 (16440): inositol 1,4,5-trisphosphate receptor type 3 [K04960]
- Kcnma1 (16531): calcium-activated potassium channel subunit alpha-1 isoform 1 [K04936]
- Kcnn4 (16534): intermediate conductance calcium-activated potassium channel protein 4 isoform a [K04945]
- Lyz2 (17105): lysozyme C-2 precursor [K13915; EC 3.2.1.17]
- Lyz1 (17110): lysozyme C-1 precursor [K13915; EC 3.2.1.17]
- Muc5ac (17833): mucin-5AC precursor [K13908]
- Nos1 (18125): nitric oxide synthase 1 [K13240; EC 1.14.13.39]
- Prkaca (18747): cAMP-dependent protein kinase catalytic subunit alpha isoform 1 [K04345; EC 2.7.11.11]
- Prkacb (18749): cAMP-dependent protein kinase catalytic subunit beta isoform 1 [K04345; EC 2.7.11.11]
- Prkca (18750): protein kinase C alpha type [K02677; EC 2.7.11.13]
- Prkcb (18751): protein kinase C beta type isoform 2 [K02677, K19662; EC 2.7.11.13, 2.7.11.13]
- Prkcg (18752): protein kinase C gamma type isoform 1 [K19663; EC 2.7.11.13]
- Plcb1 (18795): 1-phosphatidylinositol 4,5-bisphosphate phosphodiesterase beta-1 isoform 1 [K05858; EC 3.1.4.11]
- Plcb2 (18796): 1-phosphatidylinositol 4,5-bisphosphate phosphodiesterase beta-2 isoform a [K05858; EC 3.1.4.11]
- Plcb3 (18797): 1-phosphatidylinositol 4,5-bisphosphate phosphodiesterase beta-3 isoform a [K05858; EC 3.1.4.11]
- Plcb4 (18798): 1-phosphatidylinositol 4,5-bisphosphate phosphodiesterase beta-4 isoform a [K05858; EC 3.1.4.11]
- Prkg1 (19091): cGMP-dependent protein kinase 1 isoform alpha [K07376; EC 2.7.11.12]
- Prkg2 (19092): cGMP-dependent protein kinase 2 [K19477; EC 2.7.11.12]
- Ryr3 (20192): ryanodine receptor 3 [K04963]
- Slc12a2 (20496): solute carrier family 12 member 2 [K10951]
- Slc4a2 (20535): anion exchange protein 2 isoform 1 [K13855]
- Slc9a1 (20544): sodium/hydrogen exchanger 1 isoform 1 [K05742]
- Adcy2 (210044): adenylate cyclase type 2 [K08042; EC 4.6.1.1]
- Best2 (212989): bestrophin-2 [K13879]
- Vamp2 (22318): vesicle-associated membrane protein 2 [K13504]
- Adcy5 (224129): adenylate cyclase type 5 isoform 1 [K08045; EC 4.6.1.1]
- Atp1a3 (232975): sodium/potassium-transporting ATPase subunit alpha-3 isoform 2 [K01539; EC 7.2.2.13]
- Gucy1a2 (234889): guanylate cyclase soluble subunit alpha-2 [K12318; EC 4.6.1.2]
- Gucy1b2 (239134): guanylate cyclase soluble subunit beta-2 isoform 2 [K12319; EC 4.6.1.2]
- Atp1a4 (27222): sodium/potassium-transporting ATPase subunit alpha-4 [K01539; EC 7.2.2.13]
- Atp2b3 (320707): plasma membrane calcium-transporting ATPase 3 isoform 2 [K05850; EC 7.2.2.10]
- Atp2b4 (381290): plasma membrane calcium-transporting ATPase 4 isoform b [K05850; EC 7.2.2.10]
- Prb1a (381833): proline-rich protein BstNI subfamily 1A precursor [K13911]
- Adcy1 (432530): adenylate cyclase type 1 [K08041; EC 4.6.1.1]
- Calm5 (494124): calmodulin 5 [K02183]
- Gucy1b1 (54195): guanylate cyclase soluble subunit beta-1 isoform 1 [K12319; EC 4.6.1.2]
- Amy2b (545562): amylase 2b isoform 1 precursor [K01176; EC 3.2.1.1]
- Gucy1a1 (60596): guanylate cyclase soluble subunit alpha-1 [K12318; EC 4.6.1.2]
- Trpv6 (64177): transient receptor potential cation channel subfamily V member 6 [K04975]
- Atp1b4 (67821): protein ATP1B4 isoform 1 [K01540]
- Atp2b1 (67972): plasma membrane calcium-transporting ATPase 1 isoform 2 [K05850; EC 7.2.2.10]
- Calml3 (70405): calmodulin-like protein 3 [K02183]
- Cdcp3 (71395): putative DMBT1-like protein isoform 1 precursor [K13912]
- Muc5b (74180): mucin-5B precursor [K13908]
- Calml4 (75600): calmodulin-like protein 4 isoform a [K02183]
- Lpo (76113): lactoperoxidase precursor [K12550; EC 1.11.1.7]
- Lyz3 (77397): lysozyme C-like precursor [K13915; EC 3.2.1.17]
- Calm4 (80796): calmodulin-4 [K02183]
- Atp1a2 (98660): sodium/potassium-transporting ATPase subunit alpha-2 [K01539; EC 7.2.2.13]

[Compounds on the reference map, across all species]
H2O; CO2; Calcium cation; H+; Diacylglycerol; Potassium cation; HCO3-; Nitric oxide; L-Noradrenaline; 3',5'-Cyclic AMP; Cl-; 3',5'-Cyclic GMP; D-myo-Inositol 1,4,5-trisphosphate; Sodium cation; Carbonic acid; Acetylcholine; Cyclic ADP-ribose

The pathway described above: Salivary secretion - Mus musculus (house mouse)
KEGG pathway mmu04970
Class: Organismal Systems > Digestive system

Saliva has manifold functions in maintaining the integrity of the oral tissues, in protecting teeth from caries, in the tasting and ingestion of food, in speech and in the tolerance of tenures, for example. Salivary secretion occurs in response to stimulation by neurotransmitters released from autonomic nerve endings. There are two secretory pathways: protein exocytosis and fluid secretion. Sympathetic stimulation leads to the activation of adenylate cyclase and accumulation of intracellular cAMP. The elevation of cAMP causes the secretion of proteins such as amylase and mucin. In contrast, parasympathetic stimulation activates phospholipase C and causes the elevation of intracellular Ca2+, which leads to fluid secretion; that is, water and ion transport. Ca2+ also induces amylase secretion, but the amount is smaller than that induced by cAMP.

[Related pathways]
- Calcium signaling pathway; Tight junction; Carbohydrate digestion and absorption

[References]
- Ishikawa Y et al. Water channels and zymogen granules in salivary glands. J Pharmacol Sci 100:495-512 (2006) doi:10.1254/jphs.CRJ06007X
- Ishikawa Y et al. Aquaporin-5 water channel in lipid rafts of rat parotid glands. Biochim Biophys Acta 1758:1053-60 (2006) doi:10.1016/j.bbamem.2006.03.026
- Ambudkar IS. Regulation of calcium in salivary gland secretion. Crit Rev Oral Biol Med 11:4-25 (2000) doi:10.1177/10454411000110010301
- Ishikawa Y and Ishida H. Aquaporin water channel in salivary glands. Jpn J Pharmacol 83:95-101 (2000) doi:10.1254/jjp.83.95
- Baum BJ. Principles of saliva secretion. Ann N Y Acad Sci 694:17-23 (1993) PMID:8105741
- Fujita-Yoshigaki J. Divergence and convergence in regulated exocytosis: the characteristics of cAMP-dependent enzyme secretion of parotid salivary acinar cells. Cell Signal 10:371-5 (1998) PMID:9720759
- Heitzmann D and Warth R. Physiology and pathophysiology of potassium channels in gastrointestinal epithelia. Physiol Rev 88:1119-82 (2008) doi:10.1152/physrev.00020.2007
- Proctor GB and Carpenter GH. Regulation of salivary gland function by autonomic nerves. Auton Neurosci 133:3-18 (2007) doi:10.1016/j.autneu.2006.10.006
- Turner RJ and Sugiya H. Understanding salivary fluid and protein secretion. Oral Dis 8:3-11 (2002) doi:10.1034/j.1601-0825.2002.10815.x
- Van Nieuw Amerongen A et al. Salivary proteins: protective and diagnostic value in cariology? Caries Res 38:247-53 (2004) doi:10.1159/000077762
- Nakamoto T et al. Functional and molecular characterization of the fluid secretion mechanism in human parotid acinar cells. Am J Physiol Regul Integr Comp Physiol 292:R2380-90 (2007) doi:10.1152/ajpregu.00591.2006
- Melvin JE et al. Regulation of fluid and electrolyte secretion in salivary gland acinar cells. Annu Rev Physiol 67:445-69 (2005) doi:10.1146/annurev.physiol.67.041703.084745
- Catalan MA et al. The salivary gland fluid secretion mechanism. J Med Invest 56 Suppl:192-6 (2009) doi:10.2152/jmi.56.192
